# Protein homeostasis > ubiquitin-proteasome system

Organism: Carpinus fangiana
Source: MapMan bin assignment (PLAZA 5.0)

Protein homeostasis > ubiquitin-proteasome system > N-degron pathways (34):
- Cfa023985
- Cfa002502
- Cfa013663
- Cfa004805
- Cfa004547
- Cfa001330
- Cfa012208
- Cfa006819
- Cfa025161
- Cfa016812
- Cfa020489
- Cfa026192
- Cfa023021
- Cfa012929
- Cfa000388
- Cfa009771
- Cfa023121
- Cfa000620
- Cfa019087
- Cfa007520
- Cfa015326
- Cfa004772
- Cfa017377
- Cfa003458
- Cfa025855
- Cfa017700
- Cfa022003
- Cfa019862
- Cfa018669
- Cfa022588
- Cfa001563
- Cfa023599
- Cfa022658
- Cfa012932

Protein homeostasis > ubiquitin-proteasome system > ubiquitin-fold protein conjugation (350):
Cfa000012, Cfa000091, Cfa000093, Cfa000353, Cfa000377, Cfa000421, Cfa000426, Cfa000436, Cfa000567, Cfa000704, Cfa000727, Cfa000730, Cfa000825, Cfa000850, Cfa000922, Cfa001039, Cfa001105, Cfa001126, Cfa001236, Cfa001249, Cfa001251, Cfa001412, Cfa001423, Cfa001448, Cfa001495,
Cfa001497, Cfa001675, Cfa001844, Cfa001916, Cfa002047, Cfa002144, Cfa002328, Cfa002416, Cfa002436, Cfa002493, Cfa002583, Cfa002587, Cfa002589, Cfa002836, Cfa002862, Cfa002920, Cfa002981, Cfa003137, Cfa003216, Cfa003408, Cfa003456, Cfa003458, Cfa003530, Cfa003542, Cfa003678,
Cfa003767, Cfa003797, Cfa003837, Cfa003846, Cfa003849, Cfa003868, Cfa003894, Cfa003912, Cfa004035, Cfa004036, Cfa004057, Cfa004085, Cfa004104, Cfa004116, Cfa004121, Cfa004149, Cfa004163, Cfa004164, Cfa004165, Cfa004183, Cfa004202, Cfa004252, Cfa004259, Cfa004268, Cfa004319,
Cfa004320, Cfa004321, Cfa004369, Cfa004370, Cfa004441, Cfa004536, Cfa004551, Cfa004639, Cfa004695, Cfa004698, Cfa004962, Cfa004970, Cfa004977, Cfa005060, Cfa005234, Cfa005237, Cfa005250, Cfa005296, Cfa005310, Cfa005525, Cfa005686, Cfa005694, Cfa005787, Cfa005810, Cfa005890,
Cfa005988, Cfa005998, Cfa006077, Cfa006095, Cfa006100, Cfa006107, Cfa006260, Cfa006302, Cfa006551, Cfa006634, Cfa006657, Cfa007007, Cfa007008, Cfa007010, Cfa007011, Cfa007012, Cfa007027, Cfa007103, Cfa007451, Cfa007469, Cfa007536, Cfa007560, Cfa007562, Cfa007564, Cfa007607,
Cfa007609, Cfa007611, Cfa007623, Cfa007626, Cfa007654, Cfa007709, Cfa007779, Cfa007810, Cfa007811, Cfa008172, Cfa008322, Cfa008325, Cfa008405, Cfa008489, Cfa008544, Cfa008575, Cfa008599, Cfa008720, Cfa008758, Cfa008831, Cfa008901, Cfa008971, Cfa008995, Cfa009017, Cfa009114,
Cfa009134, Cfa009243, Cfa009279, Cfa009281, Cfa009338, Cfa009463, Cfa009533, Cfa009612, Cfa009631, Cfa009720, Cfa009836, Cfa009896, Cfa010109, Cfa010133, Cfa010134, Cfa010157, Cfa010177, Cfa010370, Cfa010434, Cfa010514, Cfa010515, Cfa010516, Cfa010517, Cfa010685, Cfa010889,
Cfa010989, Cfa010990, Cfa011026, Cfa011096, Cfa011114, Cfa011230, Cfa011309, Cfa011323, Cfa011328, Cfa011368, Cfa011370, Cfa011427, Cfa011487, Cfa011490, Cfa011531, Cfa011710, Cfa011731, Cfa011745, Cfa011788, Cfa011845, Cfa011986, Cfa012064, Cfa012118, Cfa012200, Cfa012208,
Cfa012251, Cfa012283, Cfa012294, Cfa012414, Cfa012455, Cfa012458, Cfa012482, Cfa012846, Cfa012854, Cfa012935, Cfa013052, Cfa013159, Cfa013206, Cfa013492, Cfa013544, Cfa013545, Cfa013584, Cfa013621, Cfa013702, Cfa013753, Cfa013814, Cfa013968, Cfa013988, Cfa013998, Cfa014000,
Cfa014113, Cfa014125, Cfa014136, Cfa014273, Cfa014312, Cfa014321, Cfa014399, Cfa014606, Cfa014637, Cfa014698, Cfa015007, Cfa015024, Cfa015036, Cfa015053, Cfa015134, Cfa015192, Cfa015326, Cfa015371, Cfa015396, Cfa015425, Cfa015510, Cfa015539, Cfa015552, Cfa015559, Cfa015584,
Cfa015600, Cfa015679, Cfa015905, Cfa015932, Cfa016196, Cfa016230, Cfa016264, Cfa016324, Cfa016356, Cfa016477, Cfa016498, Cfa016567, Cfa016600, Cfa016617, Cfa016618, Cfa016664, Cfa016908, Cfa016932, Cfa016954, Cfa016970, Cfa016995, Cfa017010, Cfa017037, Cfa017058, Cfa017102,
Cfa017137, Cfa017212, Cfa017344, Cfa017396, Cfa017398, Cfa017503, Cfa017538, Cfa017541, Cfa017653, Cfa017708, Cfa017758, Cfa017833, Cfa017903, Cfa017905, Cfa018056, Cfa018169, Cfa018339, Cfa018393, Cfa018416, Cfa018450, Cfa018453, Cfa018567, Cfa018747, Cfa018776, Cfa018795,
Cfa018897, Cfa018917, Cfa018941, Cfa019053, Cfa019069, Cfa019087, Cfa019089, Cfa019096, Cfa019148, Cfa019268, Cfa019404, Cfa019422, Cfa019454, Cfa019728, Cfa019937, Cfa019949, Cfa019997, Cfa020036, Cfa020041, Cfa020042, Cfa020058, Cfa020154, Cfa020288, Cfa020511, Cfa020512,
Cfa020513, Cfa020534, Cfa020600, Cfa020616, Cfa020638, Cfa020694, Cfa020808, Cfa021886, Cfa022258, Cfa022275, Cfa022445, Cfa022708, Cfa022710, Cfa022964, Cfa024495, Cfa024518, Cfa024650, Cfa024676, Cfa025185, Cfa025508, Cfa025539, Cfa025638, Cfa025855, Cfa026664, Cfa027074

Protein homeostasis > ubiquitin-proteasome system > ubiquitin-fold protein deconjugation (53):
Cfa016882, Cfa013264, Cfa024421, Cfa011378, Cfa024126, Cfa006013, Cfa019460, Cfa023808, Cfa010206, Cfa018891, Cfa021733, Cfa026731, Cfa022867, Cfa023563, Cfa010055, Cfa002289, Cfa021217, Cfa009140, Cfa020062, Cfa025770, Cfa020345, Cfa009990, Cfa024859, Cfa002652, Cfa018908,
Cfa020102, Cfa017583, Cfa015393, Cfa011901, Cfa004351, Cfa024373, Cfa007130, Cfa017852, Cfa018135, Cfa025745, Cfa012680, Cfa013027, Cfa022118, Cfa011220, Cfa004041, Cfa002332, Cfa010482, Cfa011075, Cfa009342, Cfa013689, Cfa010225, Cfa015337, Cfa019445, Cfa009447, Cfa002788,
Cfa010842, Cfa013791, Cfa001662

Protein homeostasis > ubiquitin-proteasome system > membrane-associated protein degradation (40):
Cfa000161, Cfa000243, Cfa001497, Cfa002261, Cfa004170, Cfa004975, Cfa005350, Cfa006054, Cfa006095, Cfa006446, Cfa007067, Cfa007277, Cfa007620, Cfa007930, Cfa008871, Cfa009447, Cfa010184, Cfa010348, Cfa011942, Cfa012684, Cfa013448, Cfa013566, Cfa014328, Cfa015874, Cfa016939,
Cfa017590, Cfa018605, Cfa019652, Cfa020148, Cfa022177, Cfa022246, Cfa023117, Cfa023312, Cfa023392, Cfa023725, Cfa023837, Cfa024351, Cfa026088, Cfa026503, Cfa027061

Protein homeostasis > ubiquitin-proteasome system > 26S proteasome (51):
Cfa005231 Cfa000708 Cfa003451 Cfa008955 Cfa010180 Cfa011973 Cfa013309 Cfa010143 Cfa001358 Cfa024027 Cfa020602 Cfa025082 Cfa009337 Cfa009861 Cfa015461 Cfa001719 Cfa026641 Cfa011847 Cfa026290 Cfa005261 Cfa006993 Cfa003519 Cfa002524 Cfa022093 Cfa023332
Cfa026697 Cfa005057 Cfa018890 Cfa003324 Cfa024160 Cfa018182 Cfa011355 Cfa003809 Cfa026582 Cfa014923 Cfa016533 Cfa017244 Cfa027127 Cfa022806 Cfa025124 Cfa025291 Cfa022819 Cfa007326 Cfa008471 Cfa024940 Cfa020755 Cfa004864 Cfa004861 Cfa009247 Cfa024414
Cfa009488

Identifier: 19.2
Parent bin: Protein homeostasis
Child terms with annotated genes: Protein homeostasis > ubiquitin-proteasome system > N-degron pathways (34); Protein homeostasis > ubiquitin-proteasome system > ubiquitin-fold protein conjugation (350); Protein homeostasis > ubiquitin-proteasome system > ubiquitin-fold protein deconjugation (53); Protein homeostasis > ubiquitin-proteasome system > membrane-associated protein degradation (40); Protein homeostasis > ubiquitin-proteasome system > 26S proteasome (51)
